# Coenzyme metabolism > FMN/FAD biosynthesis > FAD synthetase (RibF)

Organism: Arabidopsis thaliana
Source: MapMan bin assignment (Mercator4 X4, Ensembl Plants 39)

Genes assigned to this bin (2):
- AT5G08340 (Nucleotidylyl transferase superfamily protein)
- AT5G23330 (Nucleotidylyl transferase superfamily protein)

Identifier: 7.10.10
Parent bin: Coenzyme metabolism > FMN/FAD biosynthesis
